Protein homeostasis > proteolysis > serine-type peptidase activities > S8-class protease (subtilisin) families > protease (SBT1)
Triticum dicoccoides, MapMan bin assignment (PLAZA 5.0)

Identifier: 19.4.2.1.1
Parent bin: Protein homeostasis > proteolysis > serine-type peptidase activities > S8-class protease (subtilisin) families

Genes assigned to this bin (22):
LOC119365146, LOC119321045, TRIDC3BG061190, TRIDC4BG040160, TRIDC3AG054600, LOC119339989, TRIDC5BG035870, TRIDC6AG050850, TRIDC5AG033990, TRIDC6BG059470, LOC119294007, LOC119311912, TRIDC6AG019620, LOC119345425, LOC119278080, TRIDC6AG050660, LOC119285088, LOC119356017, LOC119330890, LOC119326550, TRIDC5AG058130, LOC119270048
